A KEGG organism pathway
Organism: Hydrogenophaga crassostreae (Prokaryotes > Bacteria > Betaproteobacteria > Hydrogenophaga)
Derived from the reference map by orthology, which does not show that the pathway is active here.

## Reaction sequence 1
1. Catechol => 2-Hydroxymuconate semialdehyde. Catechol + Oxygen <=> 2-Hydroxymuconate semialdehyde (R00816, EC 1.13.11.2). Catalysed by catechol 2,3-dioxygenase: LPB072_18160.
2. 2-Hydroxymuconate semialdehyde => 2-Hydroxymuconate. 2-Hydroxymuconate semialdehyde + NAD+ + H2O <=> 2-Hydroxymuconate + NADH + H+ (R02762, EC 1.2.1.85). Catalysed by aminomuconate-semialdehyde/2-hydroxymuconate-6-semialdehyde dehydrogenase: LPB072_18170.
3. 2-Hydroxymuconate <=> gamma-Oxalocrotonate (R03966, EC 5.3.2.6). Catalysed by 4-oxalocrotonate tautomerase: LPB072_18205.
4. gamma-Oxalocrotonate => 2-Hydroxy-2,4-pentadienoate. gamma-Oxalocrotonate <=> 2-Hydroxy-2,4-pentadienoate + CO2 (R02602, EC 4.1.1.77). Catalysed by 2-oxo-3-hexenedioate decarboxylase: LPB072_18185.
- Alternative to steps 2-4: 2-Hydroxymuconate semialdehyde => 2-Hydroxy-2,4-pentadienoate. 2-Hydroxy-2,4-pentadienoate + Formate <=> 2-Hydroxymuconate semialdehyde + H2O (R02604, EC 3.7.1.9). Catalysed by 2-hydroxymuconate-semialdehyde hydrolase: LPB072_18175.
5. 2-Hydroxy-2,4-pentadienoate => 4-Hydroxy-2-oxopentanoate. 2-Hydroxy-2,4-pentadienoate + H2O <=> 4-Hydroxy-2-oxopentanoate (R02601, EC 4.2.1.80). Catalysed by 2-keto-4-pentenoate hydratase: LPB072_16500, LPB072_00100; 2-oxopent-4-enoate/cis-2-oxohex-4-enoate hydratase: LPB072_18180.
6. 4-Hydroxy-2-oxopentanoate => Pyruvate + Acetaldehyde. Acetaldehyde + Pyruvate <=> 4-Hydroxy-2-oxopentanoate (R00750, EC 4.1.3.39). Catalysed by 4-hydroxy-2-oxovalerate/4-hydroxy-2-oxohexanoate aldolase: LPB072_18200.
7. Acetaldehyde <=> Acetyl-CoA. Acetaldehyde + CoA + NAD+ <=> Acetyl-CoA + NADH + H+ (R00228, EC 1.2.1.10). Catalysed by acetaldehyde/propanal dehydrogenase: LPB072_18195.
8. New starting compound: 4-Methylcatechol => 2-Hydroxy-5-methyl-cis,cis-muconic semialdehyde. 4-Methylcatechol + Oxygen <=> 2-Hydroxy-5-methyl-cis,cis-muconic semialdehyde (R05295, EC 1.13.11.2). Catalysed by catechol 2,3-dioxygenase: LPB072_18160.
9. 2-Hydroxy-5-methyl-cis,cis-muconic semialdehyde => 2-Hydroxy-5-methyl-cis,cis-muconate. 2-Hydroxy-5-methyl-cis,cis-muconic semialdehyde + NAD+ + H2O <=> 2-Hydroxy-5-methyl-cis,cis-muconate + NADH + H+ (R05353, EC 1.2.1.85). Catalysed by aminomuconate-semialdehyde/2-hydroxymuconate-6-semialdehyde dehydrogenase: LPB072_18170.
10. 2-Hydroxy-5-methyl-cis,cis-muconate <=> 2-Oxo-5-methyl-cis-muconate (R05389, EC 5.3.2.6). Catalysed by 4-oxalocrotonate tautomerase: LPB072_18205.
11. 2-Oxo-5-methyl-cis-muconate => 2-Hydroxy-cis-hex-2,4-dienoate. 2-Oxo-5-methyl-cis-muconate <=> 2-Hydroxy-cis-hex-2,4-dienoate + CO2 (R05374, EC 4.1.1.77). Catalysed by 2-oxo-3-hexenedioate decarboxylase: LPB072_18185.
- Alternative to steps 9-11: 2-Hydroxy-5-methyl-cis,cis-muconic semialdehyde => 2-Hydroxy-cis-hex-2,4-dienoate. 2-Hydroxy-5-methyl-cis,cis-muconic semialdehyde + H2O <=> Formate + 2-Hydroxy-cis-hex-2,4-dienoate (R05865, EC 3.7.1.9). Catalysed by 2-hydroxymuconate-semialdehyde hydrolase: LPB072_18175.
12. 2-Hydroxy-cis-hex-2,4-dienoate => 4-Hydroxy-2-oxohexanoic acid. 2-Hydroxy-cis-hex-2,4-dienoate + H2O <=> 4-Hydroxy-2-oxohexanoic acid (R05864, EC 4.2.1.132). Catalysed by 2-oxopent-4-enoate/cis-2-oxohex-4-enoate hydratase: LPB072_18180.
13. 4-Hydroxy-2-oxohexanoic acid => Pyruvate + Propanal. Propanal + Pyruvate <=> 4-Hydroxy-2-oxohexanoic acid (R05298, EC 4.1.3.43). Catalysed by 4-hydroxy-2-oxovalerate/4-hydroxy-2-oxohexanoate aldolase: LPB072_18200.
14. Propanal => Propanoyl-CoA. Propanal + NAD+ + CoA <=> Propanoyl-CoA + NADH + H+ (R09097, EC 1.2.1.87). Catalysed by acetaldehyde/propanal dehydrogenase: LPB072_18195.

## Reaction sequence 2
1. Benzene => Phenol. Benzene + Oxygen + NADH + H+ <=> Phenol + NAD+ + H2O (R10042, EC 1.14.13.244). Catalysed by phenol/toluene 2-monooxygenase (NADH) P3/A3: LPB072_18140; phenol/toluene 2-monooxygenase (NADH) P1/A1: LPB072_18130; phenol/toluene 2-monooxygenase (NADH) P2/A2: LPB072_18135; phenol/toluene 2-monooxygenase (NADH) P4/A4: LPB072_18145; phenol/toluene 2-monooxygenase (NADH) P5/A5: LPB072_18150; phenol/toluene 2-monooxygenase (NADH) P0/A0: LPB072_18125.
2. Phenol => Catechol. Phenol + Oxygen + NADH + H+ <=> Catechol + NAD+ + H2O (R10043, EC 1.14.13.244). Catalysed by phenol/toluene 2-monooxygenase (NADH) P3/A3: LPB072_18140; phenol/toluene 2-monooxygenase (NADH) P1/A1: LPB072_18130; phenol/toluene 2-monooxygenase (NADH) P2/A2: LPB072_18135; phenol/toluene 2-monooxygenase (NADH) P4/A4: LPB072_18145; phenol/toluene 2-monooxygenase (NADH) P5/A5: LPB072_18150; phenol/toluene 2-monooxygenase (NADH) P0/A0: LPB072_18125.

## Further reactions
- 2-Oxo-2,3-dihydrofuran-5-acetate => 3-Oxoadipate. 2-Oxo-2,3-dihydrofuran-5-acetate + H2O <=> 3-Oxoadipate (R02991, EC 3.1.1.24). Catalysed by 3-oxoadipate enol-lactonase: LPB072_17520.
- Cyclohexane-1-carboxylate => trans-4-Hydroxycyclohexanecarboxylate. Cyclohexane-1-carboxylate + 2 Reduced ferredoxin + Oxygen + 2 H+ <=> trans-4-Hydroxycyclohexanecarboxylate + 2 Oxidized ferredoxin + H2O (R13327, EC 1.14.15.40). Catalysed by 3-phenylpropionate/trans-cinnamate dioxygenase ferredoxin reductase component: LPB072_21895; ferredoxin, 2Fe-2S: LPB072_09680, LPB072_13175, LPB072_21885.
- 3-Oxoadipate => 3-Oxoadipyl-CoA. Succinyl-CoA + 3-Oxoadipate <=> Succinate + 3-Oxoadipyl-CoA (R02990, EC 2.8.3.6). Catalysed by 3-oxoadipate CoA-transferase, alpha subunit: LPB072_14565.
- 3-Oxoadipyl-CoA => Succinyl-CoA + Acetyl-CoA. Succinyl-CoA + Acetyl-CoA <=> CoA + 3-Oxoadipyl-CoA (R00829, EC 2.3.1.16, 2.3.1.174). Catalysed by acetyl-CoA acyltransferase: LPB072_21350, LPB072_15365, LPB072_04205, LPB072_04275; 3-oxoadipyl-CoA thiolase: LPB072_19165.
- 3,4-Dihydroxybenzoate => 3-Carboxy-cis,cis-muconate. 3,4-Dihydroxybenzoate + Oxygen <=> 3-Carboxy-cis,cis-muconate (R01631, EC 1.13.11.3). Catalysed by protocatechuate 3,4-dioxygenase, beta subunit: LPB072_00590.
- 2-Carboxy-2,5-dihydro-5-oxofuran-2-acetate <=> 2-Oxo-2,3-dihydrofuran-5-acetate. 2-Carboxy-2,5-dihydro-5-oxofuran-2-acetate <=> 2-Oxo-2,3-dihydrofuran-5-acetate + CO2 (R03470, EC 4.1.1.44). Catalysed by 4-carboxymuconolactone decarboxylase: LPB072_08350.
- 3,4-Dihydroxybenzoate => 4-Carboxy-2-hydroxymuconate semialdehyde. 3,4-Dihydroxybenzoate + Oxygen <=> 4-Carboxy-2-hydroxymuconate semialdehyde (R01632, EC 1.13.11.8). Catalysed by protocatechuate 4,5-dioxygenase, alpha chain: LPB072_15990, LPB072_16070; protocatechuate 4,5-dioxygenase, beta chain: LPB072_15985, LPB072_16065.
- Parapyruvate => Pyruvate. Parapyruvate <=> 2 Pyruvate (R00008, EC 4.1.3.17). Catalysed by 4-hydroxy-4-methyl-2-oxoglutarate aldolase: LPB072_16080.
- 4-Hydroxybenzoate <=> 3,4-Dihydroxybenzoate. 4-Hydroxybenzoate + Oxygen + NADPH + H+ <=> 3,4-Dihydroxybenzoate + NADP+ + H2O (R01298, EC 1.14.13.2). Catalysed by p-hydroxybenzoate 3-monooxygenase: LPB072_07785, LPB072_12310.
- 4-Hydroxybenzoyl-CoA => 4-Hydroxybenzoate. 4-Hydroxybenzoyl-CoA + H2O <=> 4-Hydroxybenzoate + CoA (R01301, EC 3.1.2.23). Catalysed by 4-hydroxybenzoyl-CoA thioesterase: LPB072_16190.
- Benzoyl-CoA => 2,3-Epoxy-2,3-dihydrobenzoyl-CoA. Benzoyl-CoA + NADPH + H+ + Oxygen <=> 2,3-Epoxy-2,3-dihydrobenzoyl-CoA + NADP+ + H2O (R09555, EC 1.14.13.208). Catalysed by benzoyl-CoA 2,3-epoxidase subunit A: LPB072_05895; benzoyl-CoA 2,3-epoxidase subunit B: LPB072_05890.
- 2,3-Epoxy-2,3-dihydrobenzoyl-CoA => 3,4-Didehydroadipyl-CoA semialdehyde. 2,3-Epoxy-2,3-dihydrobenzoyl-CoA + 2 H2O <=> 3,4-Didehydroadipyl-CoA semialdehyde + Formate (R09556, EC 4.1.2.44). Catalysed by benzoyl-CoA-dihydrodiol lyase: LPB072_05885.
- 3,4-Didehydroadipyl-CoA semialdehyde => 3,4-Didehydroadipyl-CoA. 3,4-Didehydroadipyl-CoA semialdehyde + NADP+ + H2O <=> 3,4-Didehydroadipyl-CoA + NADPH + H+ (R09554, EC 1.2.1.77). Catalysed by 3,4-dehydroadipyl-CoA semialdehyde dehydrogenase: LPB072_05875.
- 3-Hydroxypimeloyl-CoA => 3-Oxopimeloyl-CoA. 3-Hydroxypimeloyl-CoA + NAD+ <=> 3-Oxopimeloyl-CoA + NADH + H+ (R05305, EC 1.1.1.35). Catalysed by 3-hydroxyacyl-CoA dehydrogenase / enoyl-CoA hydratase / 3-hydroxybutyryl-CoA epimerase: LPB072_10960; 3-hydroxyacyl-CoA dehydrogenase: LPB072_21360, LPB072_04210, LPB072_04270.
- 3-Oxopimeloyl-CoA => Glutaryl-CoA. 3-Oxopimeloyl-CoA + CoA <=> Glutaryl-CoA + Acetyl-CoA (R05586, EC 2.3.1.16). Catalysed by acetyl-CoA acyltransferase: LPB072_21350, LPB072_15365, LPB072_04205, LPB072_04275.
- Glutaryl-CoA => Crotonoyl-CoA. Glutaryl-CoA + Electron-transferring flavoprotein <=> Crotonoyl-CoA + Reduced electron-transferring flavoprotein + CO2 (R02488, EC 1.3.8.6). Catalysed by glutaryl-CoA dehydrogenase: LPB072_07755.
- Crotonoyl-CoA => (S)-3-Hydroxybutanoyl-CoA. (S)-3-Hydroxybutanoyl-CoA <=> Crotonoyl-CoA + H2O (R03026, EC 4.2.1.17). Catalysed by enoyl-CoA hydratase: LPB072_02940; 3-hydroxyacyl-CoA dehydrogenase / enoyl-CoA hydratase / 3-hydroxybutyryl-CoA epimerase: LPB072_10960.
- (S)-3-Hydroxybutanoyl-CoA => Acetoacetyl-CoA. (S)-3-Hydroxybutanoyl-CoA + NADP+ <=> Acetoacetyl-CoA + NADPH + H+ (R01976, EC 1.1.1.157). Catalysed by 3-hydroxybutyryl-CoA dehydrogenase: LPB072_03575, LPB072_13000.
- Acetoacetyl-CoA => Acetyl-CoA. 2 Acetyl-CoA <=> CoA + Acetoacetyl-CoA (R00238, EC 2.3.1.16, 2.3.1.9). Catalysed by acetyl-CoA C-acetyltransferase: LPB072_10965, LPB072_06915, LPB072_20390, LPB072_09725, LPB072_04205, LPB072_04275, LPB072_16180; acetyl-CoA acyltransferase: LPB072_21350, LPB072_15365, LPB072_04205, LPB072_04275.
- 4-Methoxybenzoate => 4-Hydroxybenzoate. 4-Methoxybenzoate + Reduced acceptor + Oxygen <=> 4-Hydroxybenzoate + Formaldehyde + Acceptor + H2O (R01306, EC 1.14.99.15). Catalysed by 4-methoxybenzoate monooxygenase (O-demethylating): LPB072_21880.
- Benzoate => Benzoyl-CoA. ATP + Benzoate + CoA <=> AMP + Diphosphate + Benzoyl-CoA (R01422, EC 6.2.1.25). Catalysed by benzoate-CoA ligase: LPB072_05870.
- 2-Hydroxy-2-hydropyrone-4,6-dicarboxylate => 2-Pyrone-4,6-dicarboxylate. 2-Hydroxy-2-hydropyrone-4,6-dicarboxylate + NAD+ <=> 2-Pyrone-4,6-dicarboxylate + NADH + H+ (R04278, EC 1.1.1.312). Catalysed by 2-hydroxy-4-carboxymuconate semialdehyde hemiacetal dehydrogenase: LPB072_16060.
- 2-Pyrone-4,6-dicarboxylate => (1E)-4-Oxobut-1-ene-1,2,4-tricarboxylate. 2-Pyrone-4,6-dicarboxylate + H2O <=> (1E)-4-Oxobut-1-ene-1,2,4-tricarboxylate (R04277, EC 3.1.1.57). Catalysed by 2-pyrone-4,6-dicarboxylate lactonase: LPB072_16075.
- (1E)-4-Oxobut-1-ene-1,2,4-tricarboxylate => 4-Carboxy-4-hydroxy-2-oxoadipate. 4-Carboxy-4-hydroxy-2-oxoadipate <=> (1E)-4-Oxobut-1-ene-1,2,4-tricarboxylate + H2O (R04478, EC 4.2.1.83). Catalysed by 4-oxalmesaconate hydratase: LPB072_16085.
- 4-Carboxy-4-hydroxy-2-oxoadipate <=> Oxaloacetate + Pyruvate (R00350, EC 4.1.3.17). Catalysed by 4-hydroxy-4-methyl-2-oxoglutarate aldolase: LPB072_16080.
- 2-Hydroxy-2-hydropyrone-4,6-dicarboxylate => 2-Pyrone-4,6-dicarboxylate. 2-Hydroxy-2-hydropyrone-4,6-dicarboxylate + NADP+ <=> 2-Pyrone-4,6-dicarboxylate + NADPH + H+ (R04279, EC 1.1.1.312). Catalysed by 2-hydroxy-4-carboxymuconate semialdehyde hemiacetal dehydrogenase: LPB072_16060.
- 3-Sulfocatechol => 2-Hydroxymuconate. 3-Sulfocatechol + Oxygen + H2O <=> 2-Hydroxymuconate + Sulfite (R07795, EC 1.13.11.2). Catalysed by catechol 2,3-dioxygenase: LPB072_18160.

## Compounds on the reference map, across all species
Pyruvate; Acetyl-CoA; Oxaloacetate; Acetaldehyde; Catechol; Succinyl-CoA; Phenol; 4-Hydroxybenzoate; Benzoate; 2,3-Dihydroxybenzoate; 3,4-Dihydroxybenzoate; Acetoacetyl-CoA; Benzoyl-CoA; Glutaryl-CoA; Hydroquinone; 3-Hydroxybenzoate; 2-Hydroxy-2,4-pentadienoate; 2,5-Dihydroxybenzoate; 2-Hydroxymuconate semialdehyde; 3-Oxoadipate; Crotonoyl-CoA; Pimeloyl-CoA; (S)-3-Hydroxybutanoyl-CoA; 3-Carboxy-cis,cis-muconate; 2-Carboxy-2,5-dihydro-5-oxofuran-2-acetate; Benzene; Resorcinol; 2-Maleylacetate; 3-Oxoadipyl-CoA; Glutaconyl-1-CoA; cis,cis-Muconate; 2-Hydroxymuconate; 4-Methoxybenzoate; Benzene-1,2,4-triol; 4-Hydroxybenzoyl-CoA; gamma-Oxalocrotonate; 2-Oxo-2,3-dihydrofuran-5-acetate; 4-Hydroxy-2-oxopentanoate; 2-Pyrone-4,6-dicarboxylate; 3-Hydroxy-cis,cis-muconate; 4-Oxocyclohexanecarboxylate; cis-1,2-Dihydrobenzene-1,2-diol; 4-Carboxy-4-hydroxy-2-oxoadipate; (1E,3E)-4-Hydroxybuta-1,3-diene-1,2,4-tricarboxylate; trans-4-Hydroxycyclohexanecarboxylate; (1E)-4-Oxobut-1-ene-1,2,4-tricarboxylate; 3-Carboxy-2-hydroxymuconate semialdehyde; 4-Carboxy-2-hydroxymuconate semialdehyde; 3-Carboxy-2,5-dihydro-5-oxofuran-2-acetate; 2-Hydroxy-2-hydropyrone-4,6-dicarboxylate; Parapyruvate; 4-Methylene-2-oxoglutarate; (1R,6S)-1,6-Dihydroxycyclohexa-2,4-diene-1-carboxylate; Cyclohexa-1,5-diene-1-carbonyl-CoA; 2-Aminobenzenesulfonate; 3-Sulfocatechol; 3-Hydroxypimeloyl-CoA; 3-Oxopimeloyl-CoA; 6-Carboxyhex-2-enoyl-CoA; 6-Hydroxycyclohex-1-ene-1-carbonyl-CoA; Cyclohexa-2,5-diene-1-carbonyl-CoA; Cyclohexa-1,4-diene-1-carbonyl-CoA; Cyclohex-1-ene-1-carbonyl-CoA; 2-Hydroxycyclohexane-1-carbonyl-CoA; 2-Oxocyclohexane-1-carbonyl-CoA; 6-Oxocyclohex-1-ene-1-carbonyl-CoA; Cyclohexane-1-carboxylate; Cyclohexane-1-carbonyl-CoA; 5-Carboxy-2-pentenoyl-CoA; (S)-5-Oxo-2,5-dihydrofuran-2-acetate; 3,4-Didehydroadipyl-CoA; 3,4-Didehydroadipyl-CoA semialdehyde; 2,3-Epoxy-2,3-dihydrobenzoyl-CoA; 2,6-Dihydroxybenzoate; cis-4-Hydroxycyclohexane-1-carboxylate; 4-Oxocyclohex-2-ene-1-carboxylate; 4-Oxocyclohex-2,5-dienecarboxylate

Name of this pathway: Benzoate degradation - Hydrogenophaga crassostreae
KEGG pathway hyl00362
Class: Metabolism > Xenobiotics biodegradation and metabolism

## Modules complete in this genome
- Benzene degradation, benzene => catechol (M00548)
- Catechol meta-cleavage, catechol => acetyl-CoA / 4-methylcatechol => propanoyl-CoA (M00569)

## Related pathways
- Glycolysis / Gluconeogenesis; Citrate cycle (TCA cycle); Tyrosine metabolism; Phenylalanine metabolism; Chlorocyclohexane and chlorobenzene degradation; Aminobenzoate degradation; Folate biosynthesis
